Organism: Gossypium raimondii. PlantSEED functional roles with their genes and reactions; genes were assigned by protein similarity to curated Arabidopsis enzymes.

Methionine gamma-lyase (EC 4.4.1.11)
  genes: Gorai.006G159700.1, Gorai.009G410300.1
  H2O + L-Methionine <=> NH3 + 2-Oxobutyrate + MTTL
Acetolactate synthase large subunit (EC 2.2.1.6)
  genes: Gorai.005G016600.1, Gorai.005G016500.1, Gorai.011G141100.1
  2 Pyruvate + H+ => CO2 + (S)-2-Acetolactate
  Pyruvate + H+ + 2-Oxobutyrate => CO2 + 2-Aceto-2-hydroxybutanoate
Acetolactate synthase small subunit (EC 2.2.1.6)
  genes: Gorai.005G007600.1, Gorai.006G233200.1, Gorai.013G024000.1
  2 Pyruvate + H+ => CO2 + (S)-2-Acetolactate
  Pyruvate + H+ + 2-Oxobutyrate => CO2 + 2-Aceto-2-hydroxybutanoate
Ketol-acid reductoisomerase (EC 1.1.1.86)
  genes: Gorai.006G234000.1, Gorai.001G067400.1, Gorai.011G000800.1, Gorai.010G159200.1
  NADPH + H+ + 2-Aceto-2-hydroxybutanoate <=> NADP + 2,3-Dihydroxy-3-methylvalerate
  NADP + DIOH-ISOVALERATE <=> NADPH + H+ + (S)-2-Acetolactate
Dihydroxy-acid dehydratase (EC 4.2.1.9)
  genes: Gorai.011G161400.1, Gorai.005G035200.1
  DIOH-ISOVALERATE => H2O + 3-Methyl-2-oxobutanoate
  2,3-Dihydroxy-3-methylvalerate => H2O + 3MOP
Branched-chain alpha-keto acid dehydrogenase, E1 component, alpha subunit (EC 1.2.4.4)
  genes: Gorai.012G036000.1, Gorai.005G085000.1, Gorai.009G251000.1
  NAD + CoA + 4MOP <=> NADH + CO2 + Isovaleryl-CoA
  NAD + CoA + 3MOP <=> NADH + CO2 + 2-Methylbutyryl-CoA
  NAD + CoA + 3-Methyl-2-oxobutanoate <=> NADH + CO2 + Isobutyryl-CoA
Branched-chain alpha-keto acid dehydrogenase, E1 component, beta subunit (EC 1.2.4.4)
  genes: Gorai.009G001000.1
  NAD + CoA + 4MOP <=> NADH + CO2 + Isovaleryl-CoA
  NAD + CoA + 3MOP <=> NADH + CO2 + 2-Methylbutyryl-CoA
  NAD + CoA + 3-Methyl-2-oxobutanoate <=> NADH + CO2 + Isobutyryl-CoA
Dihydrolipoamide acyltransferase component of branched-chain alpha-keto acid dehydrogenase complex (EC 2.3.1.168)
  genes: Gorai.006G261300.1
  NAD + CoA + 4MOP <=> NADH + CO2 + Isovaleryl-CoA
  NAD + CoA + 3MOP <=> NADH + CO2 + 2-Methylbutyryl-CoA
  NAD + CoA + 3-Methyl-2-oxobutanoate <=> NADH + CO2 + Isobutyryl-CoA
Dihydrolipoamide dehydrogenase of branched-chain alpha-keto acid dehydrogenase (EC 1.8.1.4)
  genes: Gorai.005G069400.1
  NAD + CoA + 4MOP <=> NADH + CO2 + Isovaleryl-CoA
  NAD + CoA + 3MOP <=> NADH + CO2 + 2-Methylbutyryl-CoA
  NAD + CoA + 3-Methyl-2-oxobutanoate <=> NADH + CO2 + Isobutyryl-CoA
Threonine dehydratase biosynthetic (EC 4.3.1.19)
  genes: Gorai.006G159700.1, Gorai.009G410300.1
  L-Threonine => NH3 + 2-Oxobutyrate
Branched-chain amino acid aminotransferase (EC 2.6.1.42)
  genes: Gorai.010G028900.1, Gorai.007G227600.1, Gorai.009G277800.1, Gorai.009G223000.1, Gorai.005G098300.1, Gorai.002G212000.1, Gorai.002G212600.1
  2-Oxoglutarate + L-Valine <=> L-Glutamate + 3-Methyl-2-oxobutanoate
  2-Oxoglutarate + L-Isoleucine <=> L-Glutamate + 3MOP
  2-Oxoglutarate + L-Leucine <=> L-Glutamate + 4MOP
2-isopropylmalate synthase (EC 2.3.3.13)
  genes: Gorai.011G145600.1, Gorai.005G127500.1
  CoA + H+ + 2-Isopropylmalate <=> H2O + Acetyl-CoA + 3-Methyl-2-oxobutanoate
3-isopropylmalate dehydratase large subunit (EC 4.2.1.33)
  genes: Gorai.006G073300.1, Gorai.006G250800.1, Gorai.006G073400.1
  3-Isopropylmalate <=> H2O + 2-Isopropylmaleate
  2-Isopropylmalate <=> H2O + 2-Isopropylmaleate
3-isopropylmalate dehydratase small subunit (EC 4.2.1.33)
  genes: Gorai.012G137200.1, Gorai.005G214700.1
  3-Isopropylmalate <=> H2O + 2-Isopropylmaleate
  2-Isopropylmalate <=> H2O + 2-Isopropylmaleate
3-isopropylmalate dehydrogenase (EC 1.1.1.85)
  genes: Gorai.011G085100.1
  NAD + 3-Isopropylmalate <=> NADH + H+ + 2-isopropyl-3-oxosuccinate

PlantSEED subsystem: Branched-chain amino acid metabolism.
Class: Amino acids
MetaCyc pathways covered: L-isoleucine biosynthesis I (from threonine); L-leucine biosynthesis; L-valine biosynthesis